EMBL GEMs Streptomyces roseoverticillatus NRRL B 3500: Transport, Outer Membrane
Organism: Streptomyces roseoverticillatus NRRL B 3500
18 reactions and 2 genes.
The model file names no subsystems; reactions are grouped by the subsystem or pathway that their identifiers have in BiGG, VMH, KEGG or MetaCyc, so a group may be only a fragment of its pathway.

- 2-Dehydro-D-gluconate [extracellular space] <=> 2-Dehydro-D-gluconate [periplasm]. Ketogluconate transport via diffusion  extracellular to periplasm, no gene assigned.
- 4-Hydroxybenzaldehyde [extracellular space] <=> 4-Hydroxybenzaldehyde [periplasm]. 4-hydroxybenzaldehyde transport via diffusion (extracellular to periplasm), encoded by WP_030367502.1.
- Adenosine [extracellular space] <=> Adenosine [periplasm]. Adenosine transport via diffusion (extracellular to periplasm), no gene assigned.
- Arsenate [extracellular space] <=> Arsenate [periplasm]. Arsenate transporter (extracellular to periplasm), encoded by WP_030367502.1.
- Benzyl alcohol [periplasm] <=> Benzyl alcohol [extracellular space]. Benzyl alcohol transport via diffusion (extraorganism to periplasm), encoded by WP_030367502.1.
- Deoxyadenosine [extracellular space] <=> Deoxyadenosine [periplasm]. Deoxyadenosine transport via diffusion (extracellular to periplasm), no gene assigned.
- Deoxycytidine [extracellular space] <=> Deoxycytidine [periplasm]. Deoxycytidine transport via diffusion (extracellular to periplasm), no gene assigned.
- Dodecanoate (n-C12:0) [extracellular space] => Dodecanoate (n-C12:0) [periplasm]. Fatty acid (dodecanoate) transport via facilitated irreversible diffusion (extracellular to periplasm), no gene assigned.
- Guanine [extracellular space] <=> Guanine [periplasm]. Guanine transport via diffusion (extracellular to periplasm), encoded by WP_030367502.1.
- 4-Hydroxyphenylacetate [extracellular space] <=> 4-Hydroxyphenylacetate [periplasm]. 4-hydroxyphenylacetate transport via diffusion (extracellular to periplasm), encoded by WP_078660583.1.
- Inosine [extracellular space] <=> Inosine [periplasm]. Inosine transport via diffusion (extracellular to periplasm), no gene assigned.
- Octadecanoate (n-C18:0) [extracellular space] => Octadecanoate (n-C18:0) [periplasm]. Octadecanoate transport via facilitated irreversible diffusion (extracellular to periplasm), no gene assigned.
- Octadecenoate (n-C18:1) [extracellular space] => Octadecenoate (n-C18:1) [periplasm]. Octadecenoate (n-C18:1) transport via facilitated irreversible diffusion (extracellular to periplasm), no gene assigned.
- Oxalate [extracellular space] <=> Oxalate [periplasm]. Oxalate:Formate antiporter (extracellular to periplasm), encoded by WP_030367502.1.
- Protoheme [periplasm] => Protoheme [extracellular space]. Protoheme transport irreversible out via diffusion (periplasm to extracellular), no gene assigned.
- Toluene [extracellular space] <=> Toluene [periplasm]. Toluene  outer membrane porin transport, encoded by WP_030367502.1.
- Tetradecanoate (n-C14:0) [extracellular space] => Tetradecanoate (n-C14:0) [periplasm]. Tetradecanoate transport via facilitated irreversible diffusion (extracellular to periplasm), no gene assigned.
- Uridine [extracellular space] <=> Uridine [periplasm]. Uridine transport via diffusion (extracellular to periplasm), no gene assigned.